Pathways in cancer - Herpailurus yagouaroundi (jaguarundi) (part 1 of 2)
KEGG pathway pyu05200
Organism: Herpailurus yagouaroundi (jaguarundi) (Eukaryotes > Animals > Mammals > Carnivora)
Derived from the reference map by orthology, which does not show that the pathway is active here.
Class: Human Diseases > Cancer: overview

Interactions and regulation (reference wiring, genes placed by orthology):
- Key: -> activation, -| inhibition, => induced expression, =| repressed expression, --- binding, -+- dissociation, ..> indirect effect, -/- lost interaction, ... state change.
- Testosterone -> AR
- Dihydrotestosterone -> AR
- the complex of AR + HSP90AB1/HSP90AA1/HSP90B1 -> AR
- Progesterone/Flutamide/Estradiol-17beta -> AR
- Cholesterol --- 121024563 [SHH]
- 121024563 [SHH] -| 121014183 [PTCH1]
- 121014183 [PTCH1] -| SMO
- SMO -> SUFU
- SUFU -/- GLI1/GLI2/GLI3
- GLI1/GLI2/GLI3 => BMP2/BMP4; GLI1; WNT1 group (WNT1, WNT2B, WNT2, WNT3A, WNT3, WNT4, WNT5A, WNT5B, WNT6, WNT7B, WNT7A, WNT8A, WNT8B, WNT9A, WNT9B, WNT10A, WNT10B, WNT11, WNT16); HHIP; PTCH2/121014183 [PTCH1]
- JAG1 -> NOTCH1/NOTCH2/NOTCH3
- NOTCH1/NOTCH2/NOTCH3 => ERBB2; HES1/HES5; HEYL/HEY2/HEY1
- DLL3/DLL1/DLL4 -> NOTCH1/NOTCH2/NOTCH3
- Fumarate -| EGLN2/EGLN1/EGLN3
- EGLN2/EGLN1/EGLN3 -/- HIF1A/EPAS1
- HIF1A/EPAS1 => SLC2A1; VEGFA group (VEGFA, VEGFB, PGF, VEGFD, VEGFC); PDGFB; TGFB1/TGFB2/TGFB3; TGFA
- HIF1A/EPAS1 --- ARNT/ARNT2; CREBBP/EP300
- the complex of ELOB/121027481 [ELOB]/121043887 [ELOB] + ELOC/121013126 [ELOC] + VHL + CUL2 + RBX1 -/- HIF1A/EPAS1
- Acrolein -| KEAP1
- KEAP1 -| NFE2L2
- NFE2L2 => HMOX1; NQO1; GSTT2B group (GSTT2B, GSTM4, MGST3, GSTM3, MGST2, GSTA4, GSTO1, GSTO2, MGST1, GSTP1, 121010163 [GST], 121010164 [GST], 121010165 [GST], 121029583 [GST], 121029586 [GST], 121029587 [GST], 121023699 [GSTP]); TXNRD3/TXNRD2/TXNRD1
- 4-Hydroxynonenal -| KEAP1
- Superoxide -| KEAP1
- Hydrogen peroxide -| KEAP1
- Hydroperoxyl radical -| KEAP1
- Hydroxyl radical -| KEAP1
- FASLG -> FAS
- FAS -> FADD
- FADD -> CASP8
- CASP8 -> BID
- BID ..> CYCS group (CYCS, 121030343 [CYC], 121034013 [CYC], 121034919 [CYC])
- CYCS group -> CASP9
- CYCS group --- APAF1
- CASP9 -> CASP3/CASP7
- TGFB1/TGFB2/TGFB3 -> the complex of TGFBR1 + TGFBR2
- the complex of TGFBR1 + TGFBR2 -/- SMAD2/SMAD3
- SMAD2/SMAD3 --- SMAD4
- CASP3 -> DCC
- DCC -/- the complex of CASP9 + APPL1
- the complex of CASP9 + APPL1 -/- CASP3
- KIF7 --- SUFU
- Nitric oxide -| KEAP1
- BCL2L1 -| BAX; BAK1
- BAK1 -> CYCS group
- BAX -> CYCS group
- PMAIP1 -| BCL2
- BCL2 -| BAX
- BAD -| BCL2
- 121024375 [BBC3] -| BCL2
- BCL2L11 -| BCL2
- MECOM -> the complex of CTBP2 + HDAC1/HDAC2
- WNT1 group -> the complex of FZD1 group (FZD1, FZD7, FZD2, FZD3, FZD4, FZD8, FZD5, FZD6, FZD9, FZD10) + LRP5/LRP6
- the complex of FZD1 group + LRP5/LRP6 -> DVL2/DVL1/DVL3
- DVL2/DVL1/DVL3 -| GSK3B
- GSK3B -/- CTNNB1
- CTNNB1 -> TCF7 group (TCF7, TCF7L1, TCF7L2, LEF1)
- TCF7 group => BIRC5; MYC; CCND1
- F2 -> F2RL3 group (F2RL3, LPAR1, LPAR2, LPAR3, LPAR4, LPAR5, LPAR6, AGTR1, 121014270 [F2R]); CXCR4
- AGT -> F2RL3 group; CXCR4
- FRAT1/FRAT2 --- DVL2/DVL1/DVL3
- RUNX1/MECOM -> the complex of CTBP2 + HDAC1/HDAC2
- Prostaglandin E2 -> PTGER1 group (PTGER1, PTGER2, PTGER3, PTGER4)
- CXCL12 -> CXCR4
- 1-Acyl-sn-glycerol 3-phosphate -> F2RL3 group; CXCR4
- 121034522 [CDKN2A] -/- MDM2
- MDM2 -| TP53
- TP53 -/- CDKN1A; GADD45G/GADD45B/GADD45A; BAK1; POLK; BAX; DDB2
- CDKN1A -| the complex of CCND1/CCND2/CCND3 + CDK4/CDK6
- the complex of CCND1/CCND2/CCND3 + CDK4/CDK6 phosphorylates RB1
- RB1 -+- E2F1/E2F2/E2F3
- COL4A4 group (COL4A4, COL4A3, COL4A5, COL4A6, COL4A1, COL4A2, LAMA2, LAMA1, LAMA5, LAMA3, LAMA4, LAMB1, LAMB2, LAMB3, LAMB4, LAMC1, LAMC2, LAMC3, FN1) -> the complex of ITGB1 + ITGA2 group (ITGA2, ITGA2B, ITGA3, ITGA6, ITGAV)
- the complex of ITGB1 + ITGA2 group -> PTK2
- PTK2 -> PIK3CD group (PIK3CD, PIK3CB, PIK3CA, PIK3R2, PIK3R1, PIK3R3)
- PIK3CD group -> Phosphatidylinositol-3,4,5-trisphosphate
- Phosphatidylinositol-3,4,5-trisphosphate -> AKT2/AKT3/AKT1
- AKT2/AKT3/AKT1 -| GSK3B; CASP9; BAD; FOXO1; CDKN1B; CDKN1A (phosphorylation)
- AKT2/AKT3/AKT1 -> CHUK/IKBKB/IKBKG; MTOR; MDM2 (phosphorylation)
- CHUK/IKBKB/IKBKG phosphorylates NFKBIA
- NFKBIA -+- NFKB1/NFKB2/RELA
- NFKB1/NFKB2/RELA => PTGS2; NOS2; BCL2; BIRC2 group (BIRC2, XIAP, BIRC7, 121020751 [BIRC2_3]); BCL2L1; TRAF1 group (TRAF1, TRAF2, TRAF3, TRAF4, TRAF5, TRAF6); CCND1
- MTOR -> RPS6KB2/RPS6KB1 (phosphorylation)
- BAD -| BCL2L1
- F2 -> BDKRB2/EDNRA/EDNRB
- BDKRB2/EDNRA/EDNRB -> GNA11/121013601 [GNAQ]
- GNA11/121013601 [GNAQ] -> PLCB1 group (PLCB1, PLCB4, PLCB3, PLCB2)
- PLCB1 group -> D-myo-Inositol 1,4,5-trisphosphate; Diacylglycerol; Calcium cation
- Calcium cation -> RASGRP1 group (RASGRP1, RASGRP2, RASGRP3, RASGRP4)
- RASGRP1 group -> KRAS/HRAS/NRAS
- KRAS/HRAS/NRAS -> ARAF/BRAF/RAF1; PIK3CD group; RASSF1; RALGDS
- ARAF/BRAF/RAF1 -> MAP2K1/MAP2K2 (phosphorylation)
- MAP2K1/MAP2K2 -> MAPK3/MAPK1 (phosphorylation)
- MAPK3/MAPK1 -> JUN; FOS; MYC; ETS1; RPS6KA5 (phosphorylation)
- MYC => VEGFA group; CXCL8/121034438 [IL8]; MMP2 group (MMP2, MMP9, 121020759 [MMP1], 121020786 [MMP1]); CCND1; CDK4
- FOS => VEGFA group; CXCL8/121034438 [IL8]; MMP2 group; CCND1; CDK4
- JUN => VEGFA group; CXCL8/121034438 [IL8]; MMP2 group; CCND1; CDK4
- RPS6KA5 => MYC
- ETS1 => VEGFA group; MMP2 group; CXCL8/121034438 [IL8]; CCND1; CDK4
- RASSF1 -/- STK4; CCND1
- RALGDS -> RALB; RAC1 group (RAC1, RAC2, RAC3, RHOA)
- RAC1 group ..> MAPK9/MAPK10/MAPK8
- RALB -> RALBP1; PLD2/PLD1
- PLD2/PLD1 -> Phosphatidate
- RALBP1 -| CDC42 group (CDC42, RAC1, RAC2, RAC3, 121017794 [CDC42])
- Diacylglycerol -> PRKCA/PRKCB/PRKCG; RASGRP1 group
- KNG1 -> BDKRB2/EDNRA/EDNRB
- EDN1 -> BDKRB2/EDNRA/EDNRB
- BCR/ABL1 -> STAT5B/121045023 [STAT5A]; GRB2
- BCR/ABL1 -> the complex of CRK/CRKL + CBL (phosphorylation)
- the complex of CRK/CRKL + CBL -> PIK3CD group
- STAT5B/121045023 [STAT5A] => BCL2L1; PIM1/PIM2
- GRB2 -> SOS2/SOS1
- SOS2/SOS1 -> KRAS/HRAS/NRAS
- PTEN -/- Phosphatidylinositol-3,4,5-trisphosphate
- NKX3-1 -/- AKT2/AKT3/AKT1
- 121034522 [CDKN2A] -/- the complex of CCND1/CCND2/CCND3 + CDK4/CDK6
- TERT -> DNA
- the complex of MYC + MAX -| ZBTB17
- the complex of MYC + MAX => CKS2/CKS1B
- ZBTB17 => 121034524 [CDKN2B]
- 121034524 [CDKN2B] -| the complex of CCND1/CCND2/CCND3 + CDK4/CDK6
- CKS2/CKS1B -> the complex of SKP2 + SKP1/CUL1/RBX1
- the complex of SKP2 + SKP1/CUL1/RBX1 -| CDKN1B
- CDKN1B -| the complex of CDK2 + CCNE1/CCNE2
- the complex of CDK2 + CCNE1/CCNE2 phosphorylates RB1
- AGT -> BDKRB2/EDNRA/EDNRB
- IL2 group (IL2, IL3, IL4, IL5, IL6, IL7, IL12A, IL12B, IL13, IL15, IL23A, EPO, IFNG, 121034395 [IFNA], 121035166 [IFNA]) -> IL2RA group (IL2RA, IL2RG, IL4R, CSF2RB, IL5RA, IL6R, IL6ST, IL7R, IL12RB1, IL12RB2, IL13RA1, IL15RA, IL23R, EPOR, IFNAR1, IFNAR2, IFNGR1, IFNGR2, 121026678 [IL2RB], 121026680 [IL2RB])
- IL2RA group -> JAK1/JAK2/JAK3
- JAK1/JAK2/JAK3 -> STAT3; STAT1; STAT5B/121045023 [STAT5A]; STAT2/STAT4/STAT6 (phosphorylation)
- STAT3 => VEGFA group
- STAT1 => VEGFA group
- TGFA -> EGFR
- EGFR -> PIK3CD group; JAK1/JAK2/JAK3; PLCG1/PLCG2
- PLCG1/PLCG2 -> Diacylglycerol; Calcium cation
- PRKCA/PRKCB/PRKCG -> ARAF/BRAF/RAF1; ELK1
- PRKCA/PRKCB/PRKCG ..> KRAS/HRAS/NRAS
- Calcium cation -> PRKCA/PRKCB/PRKCG; CALM2 group (CALM2, CALM3, CALML6, CALM1, CALML4, 121014870 [CALM], 121014873 [CALM])
- CALM2 group -> CAMK2B group (CAMK2B, CAMK2D, CAMK2G, CAMK2A)
- CAMK2B group -> KRAS/HRAS/NRAS (indirect effect)
- PDGFA/PDGFB -> PDGFRA/PDGFRB
- PDGFRA/PDGFRB -> PLCG1/PLCG2; GRB2; PIK3CD group
- IGF1/IGF2 -> IGF1R
- IGF1R -> PLCG1/PLCG2; GRB2; PIK3CD group
- KITLG -> KIT
- KIT -> PIK3CD group; GRB2
- FLT3LG -> FLT3
- FLT3 -> PIK3CD group; GRB2
- EGF -> EGFR
- ERBB2 -> PIK3CD group; JAK1/JAK2/JAK3
- EML4/ALK -> JAK1/JAK2/JAK3; PIK3CD group
- EML4/ALK -> KRAS/HRAS/NRAS (indirect effect)
- RASSF5 --- RASSF1
- HGF -> MET
- MET -> GRB2
- FGF1 group (FGF1, FGF2, FGF18, FGF9, FGF22, FGF6, FGF4, FGF16, FGF5, FGF8, FGF17, FGF20, FGF7, FGF10, FGF19, FGF21, FGF23) -> FGFR1 group (FGFR1, FGFR2, FGFR3, FGFR4)
- FGFR1 group -> GRB2
- NTRK1 group (NTRK1, TPM3, TPR, TFG) ..> KRAS/HRAS/NRAS
- RET/CCDC6/NCOA4 ..> KRAS/HRAS/NRAS
- RASSF1 -/- KRAS/HRAS/NRAS
- DAPK1/DAPK3/DAPK2 -/- MAPK3/MAPK1
- PAX8/PPARG --- RXRA/RXRB/RXRG
- Estradiol-17beta --- the complex of NCOA1/NCOA3 + FOS/JUN/SP1 + ESR1/ESR2
- the complex of NCOA1/NCOA3 + FOS/JUN/SP1 + ESR1/ESR2 => CCND1; MYC; PPARD
- ZBTB16/RARA => JUP; CCNA1/CCNA2
- JUP => PPARD; MYC; CCND1
- JUP --- TCF7 group
- PML/RARA -| SPI1
- PML/RARA => JUP; CCNA1/CCNA2
- SPI1 -/- CSF3R; 121020164 [CSF2RA]; CSF1R
- RUNX1/RUNX1T1 -| SPI1; CEBPA
- RUNX1/RUNX1T1 => JUP
- RUNX1/RUNX1T1 -/- CSF1R
- CEBPA -/- CSF3R; IL6; E2F1/E2F2/E2F3; MYC
- RUNX1 -/- CSF1R
- EML4/ALK -> PLCG1/PLCG2
- Retinoate/9-cis-Retinoic acid -/- the complex of RARB + RXRA/RXRB/RXRG
- Estradiol-17beta --- ESR1/ESR2

Genes:
- WNT2B (121027695): protein Wnt-2b [K00182]
- WNT2 (121028442): protein Wnt-2 [K00182]
- WNT3A (121016686): protein Wnt-3a [K00312]
- WNT3 (121020143): proto-oncogene Wnt-3 isoform X1 [K00312]
- NQO1 (121009727): NAD(P)H dehydrogenase [quinone] 1 isoform X1 [K00355; EC 1.6.5.2]
- WNT4 (121022836): protein Wnt-4 [K00408]
- WNT5A (121016831): protein Wnt-5a isoform X1 [K00444]
- WNT5B (121022123): protein Wnt-5b [K00444]
- WNT6 (121031083): protein Wnt-6 [K00445]
- HMOX1 (121040433): heme oxygenase 1 [K00510; EC 1.14.14.18]
- WNT7B (121040175): protein Wnt-7b [K00572]
- WNT7A (121041205): protein Wnt-7a [K00572]
- WNT8A (121010888): protein Wnt-8a [K00714]
- WNT8B (121037468): protein Wnt-8b [K00714]
- GSTT2B (121010113): LOW QUALITY PROTEIN: glutathione S-transferase theta-2B [K00799; EC 2.5.1.18]
- 121010163: glutathione S-transferase theta-3-like isoform X1 [K00799; EC 2.5.1.18]
- 121010164: glutathione S-transferase theta-4-like [K00799; EC 2.5.1.18]
- 121010165: glutathione S-transferase theta-1 isoform X1 [K00799; EC 2.5.1.18]
- GSTM4 (121017928): glutathione S-transferase Mu 4 [K00799; EC 2.5.1.18]
- MGST3 (121020936): microsomal glutathione S-transferase 3 [K00799; EC 2.5.1.18]
- GSTM3 (121027638): glutathione S-transferase Mu 3 [K00799; EC 2.5.1.18]
- MGST2 (121029481): microsomal glutathione S-transferase 2 [K00799; EC 2.5.1.18]
- 121029583: glutathione S-transferase A2 [K00799; EC 2.5.1.18]
- GSTA4 (121029585): glutathione S-transferase A4 [K00799; EC 2.5.1.18]
- 121029586: glutathione S-transferase A2-like isoform X1 [K00799; EC 2.5.1.18]
- 121029587: glutathione S-transferase A4-like [K00799; EC 2.5.1.18]
- GSTO1 (121037198): glutathione S-transferase omega-1 isoform X1 [K00799; EC 2.5.1.18]
- GSTO2 (121037199): glutathione S-transferase omega-2 isoform X1 [K00799; EC 2.5.1.18]
- MGST1 (121038866): microsomal glutathione S-transferase 1 [K00799; EC 2.5.1.18]
- PIK3CD (121020585): phosphatidylinositol 4,5-bisphosphate 3-kinase catalytic subunit delta isoform isoform X1 [K00922; EC 2.7.1.153]
- PIK3CB (121033733): phosphatidylinositol 4,5-bisphosphate 3-kinase catalytic subunit beta isoform [K00922; EC 2.7.1.153]
- PIK3CA (121034018): phosphatidylinositol 4,5-bisphosphate 3-kinase catalytic subunit alpha isoform [K00922; EC 2.7.1.153]
- WNT9A (121016685): protein Wnt-9a isoform X1 [K01064]
- WNT9B (121020160): protein Wnt-9b [K01064]
- PTEN (121016570): phosphatidylinositol 3,4,5-trisphosphate 3-phosphatase and dual-specificity protein phosphatase PTEN isoform X1 [K01110; EC 3.1.3.16, 3.1.3.48, 3.1.3.67]
- PLD2 (121016054): phospholipase D2 [K01115; EC 3.1.4.4]
- PLD1 (121033993): phospholipase D1 isoform X1 [K01115; EC 3.1.4.4]
- PLCG1 (121012188): 1-phosphatidylinositol 4,5-bisphosphate phosphodiesterase gamma-1 isoform X1 [K01116; EC 3.1.4.11]
- F2 (121043464): prothrombin [K01313; EC 3.4.21.5]
- WNT10A (121031082): protein Wnt-10a [K01357]
- WNT10B (121038640): protein Wnt-10b [K01357]
- WNT11 (121039303): protein Wnt-11 [K01384]
- 121020759: matrix metalloproteinase-1 (interstitial collagenase) [K01388; EC 3.4.24.7]
- 121020786: matrix metalloproteinase-1 (interstitial collagenase) [K01388; EC 3.4.24.7]
- MMP2 (121045318): 72 kDa type IV collagenase [K01398; EC 3.4.24.24]
- MMP9 (121012098): matrix metalloproteinase-9 [K01403; EC 3.4.24.35]
- WNT16 (121028423): protein Wnt-16 [K01558]
- FH (121015095): fumarate hydratase, mitochondrial [K01679; EC 4.2.1.2]
- APAF1 (121040562): apoptotic protease-activating factor 1 isoform X1 [K02084]
- APC (121011897): adenomatous polyposis coli protein isoform X1 [K02085]
- APC2 (121021383): adenomatous polyposis coli protein 2 [K02085]
- CDK4 (121040857): cyclin-dependent kinase 4 isoform X1 [K02089; EC 2.7.11.22]
- CDK6 (121028738): cyclin-dependent kinase 6 [K02091; EC 2.7.11.22]
- CTNNB1 (121033506): catenin beta-1 isoform X1 [K02105]
- AXIN1 (121019790): axin-1 isoform X1 [K02157]
- BAD (121023947): bcl2-associated agonist of cell death [K02158]
- BAX (121018751): apoptosis regulator BAX isoform X1 [K02159]
- BCL2 (121032687): apoptosis regulator Bcl-2 [K02161]
- 121014870: calmodulin-like protein 3 [K02183]
- 121014873: calmodulin-like [K02183]
- CALM2 (121016318): calmodulin-2 [K02183]
- CALM3 (121018659): calmodulin-3 isoform X1 [K02183]
- CALML6 (121019338): calmodulin-like protein 6 [K02183]
- CALM1 (121032181): calmodulin-1 [K02183]
- CALML4 (121041895): LOW QUALITY PROTEIN: calmodulin-like protein 4 [K02183]
- CASP3 (121039672): caspase-3 isoform X1 [K02187; EC 3.4.22.56]
- CDK2 (121040954): cyclin-dependent kinase 2 isoform X1 [K02206; EC 2.7.11.22]
- CKS2 (121013745): cyclin-dependent kinase regulatory subunit CKS1 [K02219]
- CKS1B (121015655): cyclin-dependent kinase regulatory subunit CKS1 [K02219]
- FZD2 (121045102): frizzled-2 [K02235]
- FZD3 (121024748): frizzled-3 isoform X1 [K02329]
- DVL2 (121016029): LOW QUALITY PROTEIN: segment polarity protein dishevelled homolog DVL-2 [K02353]
- DVL1 (121019071): segment polarity protein dishevelled homolog DVL-1 isoform X1 [K02353]
- DVL3 (121034071): segment polarity protein dishevelled homolog DVL-3 isoform X1 [K02353]
- FZD4 (121039382): frizzled-4 isoform X1 [K02354]
- FADD (121023867): FAS-associated death domain protein [K02373]
- FZD8 (121014548): frizzled-8 [K02375]
- FZD5 (121030981): frizzled-5 [K02375]
- FZD6 (121042823): frizzled-6 [K02376]
- FZD1 (121027988): frizzled-1 [K02432]
- FZD7 (121030921): frizzled-7 isoform X1 [K02432]
- NFKB1 (121031875): nuclear factor NF-kappa-B p105 subunit isoform X1 [K02580]
- NOTCH1 (121022839): neurogenic locus notch homolog protein 1 [K02599]
- TCF7 (121010702): LOW QUALITY PROTEIN: transcription factor 7 [K02620]
- PIK3R2 (121011002): phosphatidylinositol 3-kinase regulatory subunit beta [K02649]
- PIK3R1 (121014969): phosphatidylinositol 3-kinase regulatory subunit alpha isoform X1 [K02649]
- PIK3R3 (121027050): phosphatidylinositol 3-kinase regulatory subunit gamma [K02649]
- PRKCA (121015308): protein kinase C alpha type isoform X1 [K02677; EC 2.7.11.13]
- ETS1 (121035625): protein C-ets-1 isoform X1 [K02678]
- HRAS (121022826): GTPase HRas isoform X1 [K02833]
- FZD9 (121017718): frizzled-9 [K02842]
- FZD10 (121024259): frizzled-10 [K02842]
- LRP5 (121023741): low-density lipoprotein receptor-related protein 5 [K03068]
- LRP6 (121038918): low-density lipoprotein receptor-related protein 6 isoform X1 [K03068]
- FRAT1 (121037465): proto-oncogene FRAT1 [K03069]
- GSK3B (121036286): glycogen synthase kinase-3 beta isoform X1 [K03083; EC 2.7.11.26]
- SKP1 (121010703): S-phase kinase-associated protein 1 [K03094]
- FRAT2 (121037466): GSK-3-binding protein FRAT2 [K03096]
- SOS2 (121031737): son of sevenless homolog 2 isoform X1 [K03099]
- SOS1 (121044367): son of sevenless homolog 1 isoform X1 [K03099]
- TRAF1 (121034913): TNF receptor-associated factor 1 isoform X1 [K03172]
- TRAF2 (121020261): TNF receptor-associated factor 2 isoform X1 [K03173; EC 2.3.2.27]
- TRAF3 (121032321): TNF receptor-associated factor 3 isoform X1 [K03174]
- TRAF6 (121043535): TNF receptor-associated factor 6 [K03175; EC 2.3.2.27]
- NTRK1 (121015457): high affinity nerve growth factor receptor [K03176; EC 2.7.10.1]
- WNT1 (121038637): proto-oncogene Wnt-1 [K03209]
- CUL1 (121028153): cullin-1 isoform X1 [K03347]
- POLK (121014378): DNA polymerase kappa isoform X1 [K03511; EC 2.7.7.7]
- RBX1 (121040293): E3 ubiquitin-protein ligase RBX1 [K03868; EC 2.3.2.32]
- CUL2 (121014613): cullin-2 [K03870]
- VHL (121041270): von Hippel-Lindau disease tumor suppressor isoform X1 [K03871]
- 121013126: elongin-C-like isoform X1 [K03872]
- ELOC (121038113): elongin-C isoform X1 [K03872]
- ELOB (121019653): elongin-B [K03873]
- 121027481: elongin-B-like [K03873]
- 121043887: elongin-B-like [K03873]
- SKP2 (121043524): S-phase kinase-associated protein 2 isoform X1 [K03875]
- KNG1 (121034124): kininogen-1 isoform X1 [K03898]
- 121014270: coagulation factor II (thrombin) receptor [K03914]
- BDKRB2 (121032260): B2 bradykinin receptor isoform X1 [K03915]
- HSP90AB1 (121029518): heat shock protein HSP 90-beta [K04079]
- HSP90AA1 (121032306): heat shock protein HSP 90-alpha [K04079]
- AGTR1 (121033803): type-1 angiotensin II receptor [K04166]
- CXCR4 (121030500): C-X-C chemokine receptor type 4 [K04189]
- EDNRA (121028820): endothelin-1 receptor [K04197]
- EDNRB (121037825): endothelin receptor type B [K04198]
- F2RL3 (121011300): proteinase-activated receptor 4 isoform X1 [K04236]
- PTGER1 (121014101): prostaglandin E2 receptor EP1 subtype [K04258]
- PTGER2 (121031765): prostaglandin E2 receptor EP2 subtype [K04259]
- PTGER3 (121027308): prostaglandin E2 receptor EP3 subtype isoform X1 [K04260]
- PTGER4 (121043982): prostaglandin E receptor 4 [K04261]
- LPAR6 (121012953): lysophosphatidic acid receptor 6 [K04273]
- LPAR4 (121025338): lysophosphatidic acid receptor 4 [K04275]
- LPAR1 (121034828): lysophosphatidic acid receptor 1 [K04289]
- LPAR2 (121011070): lysophosphatidic acid receptor 2 [K04291]
- LPAR3 (121027393): lysophosphatidic acid receptor 3 isoform X1 [K04294]
- PRKACA (121014090): LOW QUALITY PROTEIN: cAMP-dependent protein kinase catalytic subunit alpha [K04345; EC 2.7.11.11]
- PRKACB (121027378): cAMP-dependent protein kinase catalytic subunit beta isoform X1 [K04345; EC 2.7.11.11]
- GNA12 (121017425): guanine nucleotide-binding protein subunit alpha-12 [K04346]
- GNG14 (121014032): putative guanine nucleotide-binding protein G(I)/G(S)/G(O) subunit gamma-14 isoform X1 [K04347]
- GNG12 (121027288): guanine nucleotide-binding protein G(I)/G(S)/G(O) subunit gamma-12 [K04347]
- RASGRP1 (121041478): RAS guanyl-releasing protein 1 [K04350]
- EGF (121031012): LOW QUALITY PROTEIN: pro-epidermal growth factor [K04357]
- FGF18 (121010979): fibroblast growth factor 18 [K04358]
- FGF9 (121012732): fibroblast growth factor 9 [K04358]
- FGF22 (121021881): fibroblast growth factor 22 [K04358]
- FGF6 (121021990): fibroblast growth factor 6 [K04358]
- FGF4 (121023745): fibroblast growth factor 4 [K04358]
- FGF16 (121025344): fibroblast growth factor 16 [K04358]
- FGF5 (121033707): fibroblast growth factor 5 isoform X1 [K04358]
- FGF8 (121037542): fibroblast growth factor 8 isoform X1 [K04358]
- FGF17 (121039893): fibroblast growth factor 17 isoform X1 [K04358]
- FGF20 (121039962): fibroblast growth factor 20 [K04358]
- FGF7 (121041681): fibroblast growth factor 7 isoform X1 [K04358]
- FGF10 (121044420): fibroblast growth factor 10 [K04358]
- PDGFA (121017467): platelet-derived growth factor subunit A isoform X1 [K04359]
- EGFR (121017018): epidermal growth factor receptor [K04361; EC 2.7.10.1]
- FGFR1 (121017369): fibroblast growth factor receptor 1 isoform X1 [K04362; EC 2.7.10.1]
- PDGFRA (121035565): platelet-derived growth factor receptor alpha [K04363; EC 2.7.10.1]
- GRB2 (121017912): growth factor receptor-bound protein 2 [K04364]
- BRAF (121028241): serine/threonine-protein kinase B-raf isoform X1 [K04365; EC 2.7.11.1]
- RAF1 (121041241): RAF proto-oncogene serine/threonine-protein kinase isoform X1 [K04366; EC 2.7.11.1]
- MAP2K1 (121041863): dual specificity mitogen-activated protein kinase kinase 1 isoform X1 [K04368; EC 2.7.12.2]
- MAP2K2 (121021465): dual specificity mitogen-activated protein kinase kinase 2 isoform X1 [K04369; EC 2.7.12.2]
- MAPK3 (121022226): mitogen-activated protein kinase 3 [K04371; EC 2.7.11.24]
- MAPK1 (121023018): mitogen-activated protein kinase 1 [K04371; EC 2.7.11.24]
- ELK1 (121026171): ETS domain-containing protein Elk-1 [K04375]
- MYC (121042977): myc proto-oncogene protein [K04377]
- FOS (121032071): proto-oncogene c-Fos [K04379]
- AXIN2 (121015318): axin-2 [K04385]
- TGFBR2 (121033562): TGF-beta receptor type-2 isoform X1 [K04388; EC 2.7.11.30]
- FASLG (121015025): tumor necrosis factor ligand superfamily member 6 [K04389]
- FAS (121016588): tumor necrosis factor receptor superfamily member 6 isoform X1 [K04390]
- RAC1 (121017559): ras-related C3 botulinum toxin substrate 1 isoform X1 [K04392]
- 121017794: cell division control protein 42 homolog [K04393]
- CDC42 (121022813): cell division control protein 42 homolog isoform X1 [K04393]
- CASP7 (121037247): caspase-7 isoform X1 [K04397; EC 3.4.22.60]
- CASP8 (121030909): caspase-8 [K04398; EC 3.4.22.61]
- CASP9 (121021539): caspase-9 isoform X1 [K04399; EC 3.4.22.62]
- GADD45G (121013741): growth arrest and DNA damage-inducible protein GADD45 gamma [K04402]
- GADD45B (121021432): growth arrest and DNA damage-inducible protein GADD45 beta [K04402]
- GADD45A (121027286): growth arrest and DNA damage-inducible protein GADD45 alpha [K04402]
- STK4 (121012141): serine/threonine-protein kinase 4 [K04411]
- CRK (121017297): adapter molecule crk isoform X1 [K04438]
- CRKL (121023034): crk-like protein [K04438]
- MAPK9 (121010516): mitogen-activated protein kinase 9 isoform X1 [K04440; EC 2.7.11.24]
- MAPK10 (121033019): mitogen-activated protein kinase 10 isoform X1 [K04440; EC 2.7.11.24]
- MAPK8 (121036923): mitogen-activated protein kinase 8 isoform X1 [K04440; EC 2.7.11.24]
- RPS6KA5 (121032189): ribosomal protein S6 kinase alpha-5 isoform X1 [K04445; EC 2.7.11.1]
- JAK2 (121013707): tyrosine-protein kinase JAK2 isoform X1 [K04447; EC 2.7.10.2]
- JUN (121027214): transcription factor AP-1 [K04448]
- TP53 (121015982): cellular tumor antigen p53 [K04451]
- MAX (121031911): protein max isoform X1 [K04453]
- AKT2 (121011444): RAC-beta serine/threonine-protein kinase isoform X1 [K04456; EC 2.7.11.1]
- AKT3 (121015111): RAC-gamma serine/threonine-protein kinase isoform X1 [K04456; EC 2.7.11.1]
- AKT1 (121032358): RAC-alpha serine/threonine-protein kinase isoform X1 [K04456; EC 2.7.11.1]
- MECOM (121033966): histone-lysine N-methyltransferase MECOM isoform X1 [K04462; EC 2.1.1.367]
- CHUK (121037105): inhibitor of nuclear factor kappa-B kinase subunit alpha isoform X1 [K04467; EC 2.7.11.10]
- NFKB2 (121037160): nuclear factor NF-kappa-B p100 subunit [K04469]
- RAD51 (121041518): DNA repair protein RAD51 homolog 1 [K04482]
- TCF7L1 (121019121): transcription factor 7-like 1 [K04490]
- TCF7L2 (121037238): transcription factor 7-like 2 isoform X1 [K04491]
- LEF1 (121031433): lymphoid enhancer-binding factor 1 isoform X1 [K04492]
- CTBP2 (121037358): C-terminal-binding protein 2 isoform X1 [K04496; EC 1.1.1.428]
- CREBBP (121019602): E1A/CREB-binding protein [K04498; EC 2.3.1.48]
- EP300 (121040286): histone acetyltransferase p300 isoform X1 [K04498; EC 2.3.1.48]
- SMAD2 (121032957): mothers against decapentaplegic homolog 2 isoform X1 [K04500]
- SMAD4 (121032920): mothers against decapentaplegic homolog 4 isoform X1 [K04501]
- CCND1 (121023852): G1/S-specific cyclin-D1 isoform X1 [K04503]
